Solute transport > carrier-mediated transport > MFS superfamily
Sequoiadendron giganteum, MapMan bin assignment (PLAZA 5.0)

Identifier: 24.2.2
Parent bin: Solute transport > carrier-mediated transport
Child terms with annotated genes: Solute transport > carrier-mediated transport > MFS superfamily > SP family (42); Solute transport > carrier-mediated transport > MFS superfamily > nitrate transporter (NRT2) (10); Solute transport > carrier-mediated transport > MFS superfamily > N-acetylglucosamine transporter (NGT) (4); Solute transport > carrier-mediated transport > MFS superfamily > organic anion transporter (OATP) (2); Solute transport > carrier-mediated transport > MFS superfamily > iron-regulated metal cation transporter (FPN) (3); Solute transport > carrier-mediated transport > MFS superfamily > ATP:ADP antiporter (NTT) (2); Solute transport > carrier-mediated transport > MFS superfamily > molybdate anion transporter (MOT2) (2); Solute transport > carrier-mediated transport > MFS superfamily > anion transporter (Fabaceae-N70) (30); Solute transport > carrier-mediated transport > MFS superfamily > solute transporter (UNE2) (2); Solute transport > carrier-mediated transport > MFS superfamily > DHA-1 family (10); Solute transport > carrier-mediated transport > MFS superfamily > OCT family (13); Solute transport > carrier-mediated transport > MFS superfamily > sugar transporter (SUT/SUC) (3); Solute transport > carrier-mediated transport > MFS superfamily > small solute transporter (BT1) (6); Solute transport > carrier-mediated transport > MFS superfamily > phosphate transporter (PHT1) (14); Solute transport > carrier-mediated transport > MFS superfamily > phosphate transporter (PHT4) (6); Solute transport > carrier-mediated transport > MFS superfamily > organic phosphate/glycerol-3-phosphate permease (G3P) (3); Solute transport > carrier-mediated transport > MFS superfamily > anion transporter (NRT1/PTR) (153)

Solute transport > carrier-mediated transport > MFS superfamily > SP family (42):
SEGI_01103, SEGI_14885, SEGI_23286, SEGI_10785, SEGI_22531, SEGI_13720, SEGI_03145, SEGI_10443, SEGI_10982, SEGI_18841, SEGI_41213, SEGI_26120, SEGI_25578, SEGI_40667, SEGI_21018, SEGI_06912, SEGI_04241, SEGI_29590, SEGI_10830, SEGI_33470, SEGI_32712, SEGI_09734, SEGI_00690, SEGI_37773, SEGI_05161,
SEGI_06774, SEGI_29240, SEGI_16516, SEGI_08528, SEGI_40347, SEGI_28011, SEGI_10951, SEGI_19012, SEGI_02886, SEGI_26204, SEGI_06366, SEGI_35434, SEGI_17402, SEGI_41378, SEGI_11199, SEGI_32183, SEGI_06197

Solute transport > carrier-mediated transport > MFS superfamily > nitrate transporter (NRT2) (10):
SEGI_15031, SEGI_06401, SEGI_24156, SEGI_09186, SEGI_40813, SEGI_38947, SEGI_18047, SEGI_29244, SEGI_05269, SEGI_22039

Solute transport > carrier-mediated transport > MFS superfamily > N-acetylglucosamine transporter (NGT) (4):
SEGI_06275, SEGI_09338, SEGI_05818, SEGI_21716

Solute transport > carrier-mediated transport > MFS superfamily > organic anion transporter (OATP) (2):
SEGI_04393, SEGI_07519

Solute transport > carrier-mediated transport > MFS superfamily > iron-regulated metal cation transporter (FPN) (3):
SEGI_29225, SEGI_11914, SEGI_32498

Solute transport > carrier-mediated transport > MFS superfamily > ATP:ADP antiporter (NTT) (2):
SEGI_23747, SEGI_28353

Solute transport > carrier-mediated transport > MFS superfamily > molybdate anion transporter (MOT2) (2):
SEGI_20032 SEGI_40998

Solute transport > carrier-mediated transport > MFS superfamily > anion transporter (Fabaceae-N70) (30):
SEGI_00760, SEGI_02377, SEGI_02907, SEGI_03257, SEGI_03972, SEGI_05517, SEGI_06558, SEGI_08191, SEGI_09279, SEGI_11311, SEGI_11669, SEGI_11943, SEGI_15089, SEGI_18044, SEGI_19515, SEGI_19985, SEGI_21081, SEGI_24404, SEGI_25897, SEGI_26558, SEGI_26738, SEGI_27894, SEGI_28103, SEGI_31173, SEGI_31537,
SEGI_33386, SEGI_34070, SEGI_39575, SEGI_39658, SEGI_40399

Solute transport > carrier-mediated transport > MFS superfamily > solute transporter (UNE2) (2):
SEGI_23642, SEGI_16287

Solute transport > carrier-mediated transport > MFS superfamily > DHA-1 family (10):
SEGI_02040, SEGI_06502, SEGI_09989, SEGI_18812, SEGI_22053, SEGI_28153, SEGI_30094, SEGI_32913, SEGI_35884, SEGI_38407

Solute transport > carrier-mediated transport > MFS superfamily > OCT family (13):
SEGI_35551 SEGI_00438 SEGI_08061 SEGI_18431 SEGI_32201 SEGI_28861 SEGI_40521 SEGI_27049 SEGI_23139 SEGI_26168 SEGI_27456 SEGI_05962 SEGI_19470

Solute transport > carrier-mediated transport > MFS superfamily > sugar transporter (SUT/SUC) (3):
SEGI_05704, SEGI_18441, SEGI_29338

Solute transport > carrier-mediated transport > MFS superfamily > small solute transporter (BT1) (6):
SEGI_00648, SEGI_10883, SEGI_15767, SEGI_16384, SEGI_30251, SEGI_40549

Solute transport > carrier-mediated transport > MFS superfamily > phosphate transporter (PHT1) (14):
SEGI_32043, SEGI_38935, SEGI_19214, SEGI_09803, SEGI_11143, SEGI_38483, SEGI_31426, SEGI_13544, SEGI_01361, SEGI_17240, SEGI_11656, SEGI_18062, SEGI_38865, SEGI_20577

Solute transport > carrier-mediated transport > MFS superfamily > phosphate transporter (PHT4) (6):
SEGI_00743, SEGI_05014, SEGI_20766, SEGI_14112, SEGI_17923, SEGI_06216

Solute transport > carrier-mediated transport > MFS superfamily > organic phosphate/glycerol-3-phosphate permease (G3P) (3):
SEGI_00705, SEGI_21219, SEGI_29457

Solute transport > carrier-mediated transport > MFS superfamily > anion transporter (NRT1/PTR) (153):
SEGI_24378 SEGI_38569 SEGI_06300 SEGI_13461 SEGI_20215 SEGI_39143 SEGI_37712 SEGI_15999 SEGI_15782 SEGI_18540 SEGI_21973 SEGI_20777 SEGI_12715 SEGI_36272 SEGI_40894 SEGI_01733 SEGI_24109 SEGI_08555 SEGI_17808 SEGI_21637 SEGI_05021 SEGI_27759 SEGI_27128 SEGI_10978 SEGI_37474
SEGI_29187 SEGI_18526 SEGI_08639 SEGI_02840 SEGI_26956 SEGI_12265 SEGI_36928 SEGI_36708 SEGI_24782 SEGI_07392 SEGI_01717 SEGI_17150 SEGI_27125 SEGI_08415 SEGI_28148 SEGI_03148 SEGI_00212 SEGI_16340 SEGI_17827 SEGI_40480 SEGI_03105 SEGI_06340 SEGI_21959 SEGI_23333 SEGI_26982
SEGI_03300 SEGI_24090 SEGI_09442 SEGI_28595 SEGI_11066 SEGI_13542 SEGI_29629 SEGI_25981 SEGI_35640 SEGI_33012 SEGI_14503 SEGI_01754 SEGI_04654 SEGI_13719 SEGI_33541 SEGI_34169 SEGI_03055 SEGI_08658 SEGI_23722 SEGI_29863 SEGI_19473 SEGI_27849 SEGI_24203 SEGI_35433 SEGI_36067
SEGI_17118 SEGI_21513 SEGI_10548 SEGI_25344 SEGI_18208 SEGI_15881 SEGI_04194 SEGI_18454 SEGI_26139 SEGI_28179 SEGI_32548 SEGI_38042 SEGI_35794 SEGI_28253 SEGI_07923 SEGI_16953 SEGI_29576 SEGI_12318 SEGI_35375 SEGI_16138 SEGI_41493 SEGI_22379 SEGI_14235 SEGI_32475 SEGI_24704
SEGI_27252 SEGI_26539 SEGI_19529 SEGI_28097 SEGI_27257 SEGI_20920 SEGI_23365 SEGI_09807 SEGI_27747 SEGI_36588 SEGI_15461 SEGI_00182 SEGI_39824 SEGI_12227 SEGI_18424 SEGI_38334 SEGI_00397 SEGI_10782 SEGI_31209 SEGI_20101 SEGI_29618 SEGI_25465 SEGI_20462 SEGI_10667 SEGI_02630
SEGI_27615 SEGI_11857 SEGI_10046 SEGI_13196 SEGI_00463 SEGI_30659 SEGI_40681 SEGI_14884 SEGI_26352 SEGI_40394 SEGI_36433 SEGI_21168 SEGI_40791 SEGI_25671 SEGI_15495 SEGI_32723 SEGI_26424 SEGI_29724 SEGI_37180 SEGI_24317 SEGI_15595 SEGI_09151 SEGI_10036 SEGI_12911 SEGI_17142
SEGI_26032 SEGI_26652 SEGI_38738
